Gluconeogenesis in Rhizobium freirei PRF 81

Class: Carbohydrate biosynthesis. Proteins placed by automatic annotation (unreviewed entries).

Member: triose-phosphate isomerase (EC 5.3.1.1). Genes: RHSP_05732 (N6UY03), tpiA (RHSP_35855, N6UY69), tpiA (RHSP_64418, N6V430)
  D-glyceraldehyde 3-phosphate = dihydroxyacetone phosphate [RHEA:18585]
Member: phosphoenolpyruvate carboxykinase (ATP) (EC 4.1.1.49). Genes: pckA (RHSP_21630, N6U1T7)
  oxaloacetate + ATP = phosphoenolpyruvate + ADP + CO2 [RHEA:18617]
Member: pyruvate carboxylase (EC 6.4.1.1). Genes: RHSP_82509 (N6UR47)
  hydrogencarbonate + pyruvate + ATP = oxaloacetate + ADP + phosphate + H(+) [RHEA:20844]
